Organism: Arabidopsis thaliana
Source: MapMan bin assignment (Mercator4 X4, Ensembl Plants 39)

Putrescine (10):
- ADC2 (arginine decarboxylase 2)
- EMB1873 (porphyromonas-type peptidyl-arginine deiminase family protein)
- AT1G31670 (Copper amine oxidase family protein)
- AT4G12290 (Copper amine oxidase family protein)
- AO1
- AT1G31710 (Copper amine oxidase family protein)
- AT1G31690 (Copper amine oxidase family protein)
- NLP1 (nitrilase-like protein 1)
- AT4G12280 (copper amine oxidase family protein)
- AT3G43670 (Copper amine oxidase family protein)

Spermidine/spermine (11):
SDT, SHT, SPDS3, SAMDC, AT5G15950, AT3G17717, AT3G25570, SPDS2, BUD2, ACL5, AT1G28680

MapMan bin: Polyamine metabolism
Identifier: 8
Child terms with annotated genes: Polyamine metabolism > putrescine (10); Polyamine metabolism > spermidine/spermine (11)
